Organism: Acetanaerobacterium elongatum. Proteins placed by automatic annotation (unreviewed entries).

Member: tRNA-guanosine(34) preQ1 transglycosylase (EC 2.4.2.29). Genes: tgt (SAMN05192585_11930, A0A1H0BDF2)
  7-aminomethyl-7-carbaguanine + guanosine(34) in tRNA = 7-aminomethyl-7-carbaguanosine(34) in tRNA + guanine [RHEA:24104]
Member: S-adenosylmethionine:tRNA ribosyltransferase-isomerase (EC 2.4.99.17). Genes: queA (SAMN05192585_11931, A0A1H0BD05)
  7-aminomethyl-7-carbaguanosine(34) in tRNA + S-adenosyl-L-methionine = epoxyqueuosine(34) in tRNA + adenine + L-methionine + 2 H(+) [RHEA:32155]
Member: epoxyqueuosine reductase (EC 1.17.99.6). Genes: queH (SAMN05192585_10367, A0A1G9V6K8)
  epoxyqueuosine(34) in tRNA + AH2 = queuosine(34) in tRNA + A + H2O [RHEA:32159]

Pathway: tRNA-queuosine biosynthesis (trna modification) in Acetanaerobacterium elongatum.
